Inorganic Ion Transport and Metabolism in Comamonas kerstersii 8943
Subsystem of EMBL GEMs Comamonas kerstersii 8943, a genome-scale metabolic model of Comamonas kerstersii 8943. It holds 39 reactions and 28 genes.
The model file names no subsystems; reactions are grouped by the subsystem or pathway that their identifiers have in BiGG, VMH, KEGG or MetaCyc, so a group may be only a fragment of its pathway.

1. Arsenate reductase, EC 1.20.4.1
   Arsenate + 2 Reduced glutathione -> Arsenite + Oxidized glutathione + H2O  (cytosol)

2. Chloride transport out via proton antiport (2:1) (periplasm)
   H+ [cytosol] + 2 Chloride [periplasm] -> 2 Chloride [cytosol] + H+ [periplasm]
   Genes: clcA [WP_054065524_1]

3. Cuprous Oxidase (Cu+1), EC 1.16.3
   4 Cu+ + 4 H+ + O2 -> 4 Cu2+ + 2 H2O  (periplasm)
   Genes: B5M06_RS10705 [WP_054066698_1]

4. Copper transport in via permease (no H+)
   Cu2+ [periplasm] -> Cu2+ [cytosol]

5. Copper (Cu+2) ABC transporter (periplasm), EC 3.6.3.4
   ATP [cytosol] + Cu2+ [cytosol] + H2O [cytosol] -> ADP [cytosol] + H+ [cytosol] + Phosphate [cytosol] + Cu2+ [periplasm]
   Genes: B5M06_RS03950 [WP_054065140_1]

6. FMNH2-dependent monooxygenase, EC 1.14.14.5
   Reduced FMN + Isethionic acid + O2 -> FMN + Glycolaldehyde + H+ + H2O + Sulfite  (cytosol)
   Genes: B5M06_RS03545 [WP_054067806_1]

7. FMNH2-dependent monooxygenase (methanesulfonate), EC 1.14.14.5
   Reduced FMN + Methanesulfonate + O2 -> Formaldehyde + FMN + H+ + H2O + Sulfite  (cytosol)
   Genes: B5M06_RS03545 [WP_054067806_1]

8. FMNH2-dependent monooxygenase (ethanesulfonate)
   Ethanesulfonate + Reduced FMN + O2 -> Acetaldehyde + FMN + H+ + H2O + Sulfite  (cytosol)
   Genes: B5M06_RS03545 [WP_054067806_1]

9. FMNH2-dependent monooxygenase (butanesulfonate), EC 1.14.14.5
   Butanesulfonate + Reduced FMN + O2 -> Butanal + FMN + H+ + H2O + Sulfite  (cytosol)
   Genes: B5M06_RS03545 [WP_054067806_1]

10. FMNH2-dependent monooxygenase (sulfoacetate)
   Reduced FMN + O2 + Sulfoacetate -> FMN + Glyoxylate + H+ + H2O + Sulfite  (cytosol)
   Genes: B5M06_RS03545 [WP_054067806_1]

11. Fe-enterobactin transport via ABC system (periplasm), EC 3.6.3.34
   ATP [cytosol] + H2O [cytosol] + Fe-enterobactin [periplasm] -> ADP [cytosol] + Fe-enterobactin [cytosol] + H+ [cytosol] + Phosphate [cytosol]

12. Fe-enterobactin reduction (Fe(III)-unloading)
   FADH2 + 2 Fe-enterobactin -> 2 Enterochelin + FAD + 2 Fe2+ + 2 H+  (cytosol)

13. Glycosyl transferase
   Enterochelin + UDPglucose -> H+ + UDP + Enterobactin monoglycosylated  (cytosol)

14. Glycosyl transferase
   UDPglucose + Enterobactin monoglycosylated -> H+ + UDP + Salmochelin-S4  (cytosol)

15. Iron (Fe+2) transport out via proton antiport (periplasm)
   Fe2+ [cytosol] + H+ [periplasm] -> H+ [cytosol] + Fe2+ [periplasm]
   Genes: B5M06_RS03990 [WP_054065132_1]

16. Iron (II) transport via ABC system (periplasm)
   ATP [cytosol] + H2O [cytosol] + Fe2+ [periplasm] -> ADP [cytosol] + Fe2+ [cytosol] + H+ [cytosol] + Phosphate [cytosol]
   Genes: hflX [WP_054066408_1] or WP_077344939.1

17. Ferroxidase, EC 1.16.3.1
   4 Fe2+ + 4 H+ + O2 -> 4 Fe3+ + 2 H2O  (periplasm)
   Genes: B5M06_RS10705 [WP_054066698_1]

18. Enterochelin transport (secretion periplasm)
   Enterochelin [periplasm] + H+ [periplasm] -> H+ [cytosol] + Enterochelin [extracellular space]
   Genes: B5M06_RS13580 [WP_054065280_1] or pstS [WP_054065458_1]

19. Magnesium (+2) transport in via diffusion
   Magnesium [periplasm] -> Magnesium [cytosol]
   Genes: corA [WP_054065398_1]

20. Magnesium (Mg+2) ABC transporter (ubtake, periplasm), EC 3.6.3.2
   ATP [cytosol] + H2O [cytosol] + Magnesium [periplasm] -> ADP [cytosol] + H+ [cytosol] + Magnesium [cytosol] + Phosphate [cytosol]
   Genes: WP_054067571.1 or mgtA [WP_054067572_1]

21. Manganese (Mn+2) transport out via proton antiport (periplasm)
   Mn2+ [cytosol] + H+ [periplasm] -> H+ [cytosol] + Mn2+ [periplasm]
   Genes: B5M06_RS03990 [WP_054065132_1]

22. Molybdate transport via ABC system (periplasm), EC 3.6.3.29
   ATP [cytosol] + H2O [cytosol] + Molybdate [periplasm] -> ADP [cytosol] + H+ [cytosol] + Molybdate [cytosol] + Phosphate [cytosol]
   Genes: (modC [WP_054065069_1] and modB [WP_054065070_1] and modA [WP_054065071_1]) or (B5M06_RS14180 [WP_054067086_1] and cysT [WP_054067702_1] and B5M06_RS12410 [WP_054067703_1] and cysW [WP_077345588_1])

23. Sodium proton antiporter (H:NA is 2) (periplasm)
   Sodium [cytosol] + 2 H+ [periplasm] -> 2 H+ [cytosol] + Sodium [periplasm]
   Genes: WP_080025363.1

24. Sodium transport out via proton antiport (cytoplasm to periplasm)
   Sodium [cytosol] + H+ [periplasm] -> H+ [cytosol] + Sodium [periplasm]
   Genes: floR [WP_054065445_1]

25. Ammonia reversible transport (periplasm)
   Ammonium [periplasm] <-> Ammonium [cytosol]
   Genes: B5M06_RS05210 [WP_080025174_1] (can also be spontaneous)

26. O2 transport via diffusion (periplasm)
   O2 [periplasm] <-> O2 [cytosol]
   Genes: none (spontaneous)

27. Phosphate reversible transport via symport (periplasm)
   H+ [periplasm] + Phosphate [periplasm] <-> H+ [cytosol] + Phosphate [cytosol]
   Genes: B5M06_RS02590 [WP_054067533_1]

28. Phosphate transport via ABC system (uptake, periplasm), EC 3.6.3.27
   ATP [cytosol] + H2O [cytosol] + Phosphate [periplasm] -> ADP [cytosol] + H+ [cytosol] + 2 Phosphate [cytosol]
   Genes: pstB [WP_054065456_1] and pstA [WP_054065457_1] and pstS [WP_054065458_1] and WP_077344521.1

29. Salmochelin S4 transport secretion periplasm
   H+ [periplasm] + Salmochelin-S4 [periplasm] -> H+ [cytosol] + Salmochelin-S4 [extracellular space]

30. Sulfate transport via ABC system (periplasm), EC 3.6.3.25
   ATP [cytosol] + H2O [cytosol] + Sulfate [periplasm] -> ADP [cytosol] + H+ [cytosol] + Phosphate [cytosol] + Sulfate [cytosol]
   Genes: (modC [WP_054065069_1] and modB [WP_054065070_1] and modA [WP_054065071_1]) or (B5M06_RS14180 [WP_054067086_1] and cysT [WP_054067702_1] and B5M06_RS12410 [WP_054067703_1] and cysW [WP_077345588_1])

31. Thiosulfate transport via ABC system (periplasm), EC 3.6.3.25
   ATP [cytosol] + H2O [cytosol] + Thiosulfate [periplasm] -> ADP [cytosol] + H+ [cytosol] + Phosphate [cytosol] + Thiosulfate [cytosol]
   Genes: B5M06_RS14180 [WP_054067086_1] and cysT [WP_054067702_1] and B5M06_RS12410 [WP_054067703_1] and cysW [WP_077345588_1]

32. Zinc (Zn+2) transport out via proton antiport (periplasm)
   Zinc [cytosol] + H+ [periplasm] -> H+ [cytosol] + Zinc [periplasm]
   Genes: B5M06_RS03990 [WP_054065132_1]

33. Cobalt (Co+2) transport out via proton antiport (periplasm)
   Co2+ [cytosol] + H+ [periplasm] -> H+ [cytosol] + Co2+ [periplasm]
   Genes: B5M06_RS03990 [WP_054065132_1]

34. Cobalt transport in via permease (no H+)
   Co2+ [periplasm] -> Co2+ [cytosol]
   Genes: corA [WP_054065398_1]

35. Potassium transport in via proton symport (periplasm)
   H+ [periplasm] + Potassium [periplasm] -> H+ [cytosol] + Potassium [cytosol]
   Genes: trkA [WP_054065429_1] or (trkA [WP_054065429_1] and B5M06_RS06405 [WP_054065430_1])

36. Potassium transport out via proton antiport (periplasm)
   Potassium [cytosol] + H+ [periplasm] -> H+ [cytosol] + Potassium [periplasm]
   Genes: floR [WP_054065445_1]

37. Nickle (Ni+2) transport out via proton antiport (periplasm)
   Nickel [cytosol] + H+ [periplasm] -> H+ [cytosol] + Nickel [periplasm]
   Genes: B5M06_RS03990 [WP_054065132_1]

38. Nickel (+2) transport in via permease (no H+)
   Nickel [periplasm] -> Nickel [cytosol]
   Genes: corA [WP_054065398_1]

39. Nickel transport via ABC system (uptake, periplasm), EC 3.6.3.24
   ATP [cytosol] + H2O [cytosol] + Nickel [periplasm] -> ADP [cytosol] + H+ [cytosol] + Nickel [cytosol] + Phosphate [cytosol]
   Genes: mgtA [WP_054067572_1]

Genes: clcA, B5M06_RS03990, corA, B5M06_RS10705, B5M06_RS03950, B5M06_RS03545, hflX, WP_077344939.1, B5M06_RS13580, pstS, trkA, B5M06_RS06405, floR, WP_054067571.1, mgtA, modC, modB, modA, B5M06_RS14180, cysT, B5M06_RS12410, cysW, WP_080025363.1, B5M06_RS05210, B5M06_RS02590, pstB, pstA, WP_077344521.1